# Photosynthesis > photophosphorylation > chlororespiration > NADH dehydrogenase-like (NDH) complex > electron donor-binding subcomplex E > component NdhV

Organism: Magnolia biondii
Source: MapMan bin assignment (PLAZA 5.0)

Genes assigned to this bin (1):
- MBI15_g35689_MAGBIO

Identifier: 1.1.8.1.5.4
Parent bin: Photosynthesis > photophosphorylation > chlororespiration > NADH dehydrogenase-like (NDH) complex > electron donor-binding subcomplex E
